# Protein translocation > chloroplast > inner envelope TIC translocation system > AAA-ATPase motor complex > FtsH12-FtsHi subcomplex > component FtsH12

Organism: Citrus clementina
Source: MapMan bin assignment (PLAZA 5.0)

Genes assigned to this bin (1):
- LOC18031598 (ATP-dependent zinc metalloprotease FTSH 12, chloroplastic)

Identifier: 23.1.3.4.1.1
Parent bin: Protein translocation > chloroplast > inner envelope TIC translocation system > AAA-ATPase motor complex > FtsH12-FtsHi subcomplex
